Pathway: Chlorocyclohexane and chlorobenzene degradation - Aeoliella mucimassa
KEGG pathway amuc00361
Organism: Aeoliella mucimassa (Prokaryotes > Bacteria > Planctomycetota > Aeoliella)
Derived from the reference map by orthology, which does not show that the pathway is active here.
Only part of this genome's gene assignments is listed here.
Class: Metabolism > Xenobiotics biodegradation and metabolism

Reactions
* 2,5-Dichloro-carboxymethylenebut-2-en-4-olide => 2,5-Dichloro-4-oxohex-2-enedioate. 2,5-Dichloro-carboxymethylenebut-2-en-4-olide + H2O <=> 2,5-Dichloro-4-oxohex-2-enedioate (R06835, EC 3.1.1.45). Catalysed by carboxymethylenebutenolidase: clcD (Pan181_49540).
* cis-2-Chloro-4-carboxymethylenebut-2-en-1,4-olide => 2-Chloromaleylacetate. cis-2-Chloro-4-carboxymethylenebut-2-en-1,4-olide + H2O <=> 2-Chloromaleylacetate (R05511, EC 3.1.1.45). Catalysed by carboxymethylenebutenolidase: clcD.
* trans-4-Carboxymethylenebut-2-en-4-olide => 2-Maleylacetate. trans-4-Carboxymethylenebut-2-en-4-olide + H2O <=> 2-Maleylacetate (R06838, EC 3.1.1.45). Catalysed by carboxymethylenebutenolidase: clcD.
* cis-4-Carboxymethylenebut-2-en-4-olide => 2-Maleylacetate. cis-4-Carboxymethylenebut-2-en-4-olide + H2O <=> 2-Maleylacetate (R03893, EC 3.1.1.45). Catalysed by carboxymethylenebutenolidase: clcD.
* Protoanemonin => cis-Acetylacrylate. Protoanemonin + H2O <=> cis-Acetylacrylate (R05510, EC 3.1.1.45). Catalysed by carboxymethylenebutenolidase: clcD.
* 2,3,5-Trichlorodienelactone => 2,3,5-Trichloromaleylacetate. 2,3,5-Trichlorodienelactone + H2O <=> 2,3,5-Trichloromaleylacetate (R09136, EC 3.1.1.45). Catalysed by carboxymethylenebutenolidase: clcD.
